Organism: Cenchrus purpureus
Source: MapMan bin assignment (PLAZA 5.0)

Genes assigned to this bin (4):
GWHGAORA064848, GWHGAORA055660, GWHGAORA005774, GWHGAORA050041

MapMan bin: Protein homeostasis > ubiquitin-proteasome system > 26S proteasome > 19S regulatory particle > ATPase components > regulatory component RPT2
Identifier: 19.2.5.2.1.2
Parent bin: Protein homeostasis > ubiquitin-proteasome system > 26S proteasome > 19S regulatory particle > ATPase components
